Folate biosynthesis - Mitsuaria sp. 7
KEGG pathway miu00790
Organism: Mitsuaria sp. 7 (Prokaryotes > Bacteria > Betaproteobacteria > Roseateles)
Projected from a reference pathway through KEGG orthologs, so not all of it need apply to this organism.
Class: Metabolism > Metabolism of cofactors and vitamins

Tetrahydrofolate biosynthesis, GTP => THF (module M00126, complete in this genome)
1. GTP => Formamidopyrimidine nucleoside triphosphate. GTP + H2O <=> Formamidopyrimidine nucleoside triphosphate (R00428, EC 3.5.4.16). Catalysed by GTP cyclohydrolase IA: ABE85_24835.
2. Formamidopyrimidine nucleoside triphosphate => 2,5-Diaminopyrimidine nucleoside triphosphate. Formamidopyrimidine nucleoside triphosphate + H2O <=> 2,5-Diaminopyrimidine nucleoside triphosphate + Formate (R05046, EC 3.5.4.16). Catalysed by GTP cyclohydrolase IA: ABE85_24835.
3. 2,5-Diaminopyrimidine nucleoside triphosphate <=> 2,5-Diamino-6-(5'-triphosphoryl-3',4'-trihydroxy-2'-oxopentyl)-amino-4-oxopyrimidine (R05048, EC 3.5.4.16). Catalysed by GTP cyclohydrolase IA: ABE85_24835.
4. 2,5-Diamino-6-(5'-triphosphoryl-3',4'-trihydroxy-2'-oxopentyl)-amino-4-oxopyrimidine => 7,8-Dihydroneopterin 3'-triphosphate. 7,8-Dihydroneopterin 3'-triphosphate + H2O <=> 2,5-Diamino-6-(5'-triphosphoryl-3',4'-trihydroxy-2'-oxopentyl)-amino-4-oxopyrimidine (R04639, EC 3.5.4.16). Catalysed by GTP cyclohydrolase IA: ABE85_24835.
5. 7,8-Dihydroneopterin 3'-triphosphate => Dihydroneopterin phosphate. 7,8-Dihydroneopterin 3'-triphosphate + H2O <=> Dihydroneopterin phosphate + Diphosphate (R04638, EC 3.6.1.67). Catalysed by dihydroneopterin triphosphate diphosphatase: ABE85_16100.
6. Dihydroneopterin phosphate => 7,8-Dihydroneopterin. Reaction R04621. No gene is listed for this step.
  Alternative to steps 5-6: 7,8-Dihydroneopterin 3'-triphosphate => 7,8-Dihydroneopterin. 7,8-Dihydroneopterin 3'-triphosphate + 3 H2O <=> 7,8-Dihydroneopterin + 3 Orthophosphate (R04620, EC 3.1.3.1). Catalysed by alkaline phosphatase D: ABE85_01865, ABE85_10755, ABE85_19850, ABE85_20725, ABE85_24985.
7. 7,8-Dihydroneopterin => 6-(Hydroxymethyl)-7,8-dihydropterin. 7,8-Dihydroneopterin <=> Glycolaldehyde + 6-(Hydroxymethyl)-7,8-dihydropterin (R03504, EC 4.1.2.25). Catalysed by 7,8-dihydroneopterin aldolase/epimerase/oxygenase: ABE85_18095.
8. 6-(Hydroxymethyl)-7,8-dihydropterin => 6-Hydroxymethyl-7,8-dihydropterin diphosphate. ATP + 6-(Hydroxymethyl)-7,8-dihydropterin <=> AMP + 6-Hydroxymethyl-7,8-dihydropterin diphosphate (R03503, EC 2.7.6.3). Catalysed by 2-amino-4-hydroxy-6-hydroxymethyldihydropteridine diphosphokinase: ABE85_02865.
9. From the product of step 7: 6-(Hydroxymethyl)-7,8-dihydropterin => Dihydropteroate. 6-(Hydroxymethyl)-7,8-dihydropterin + 4-Aminobenzoate <=> Dihydropteroate + H2O (R03066, EC 2.5.1.15). Catalysed by dihydropteroate synthase: ABE85_04365.
10. From the product of step 8: 6-Hydroxymethyl-7,8-dihydropterin diphosphate => Dihydropteroate. 6-Hydroxymethyl-7,8-dihydropterin diphosphate + 4-Aminobenzoate <=> Diphosphate + Dihydropteroate (R03067, EC 2.5.1.15). Catalysed by dihydropteroate synthase: ABE85_04365.
11. Dihydropteroate => Dihydrofolate. ATP + Dihydropteroate + L-Glutamate <=> ADP + Orthophosphate + Dihydrofolate (R02237, EC 6.3.2.12, 6.3.2.17). Catalysed by dihydrofolate synthase / folylpolyglutamate synthase: ABE85_05610.
12. Dihydrofolate <=> Tetrahydrofolate. Tetrahydrofolate + NAD+ <=> Dihydrofolate + NADH + H+ (R00936, EC 1.5.1.3). Catalysed by dihydrofolate reductase: ABE85_06195. Alternatively: Tetrahydrofolate + NADP+ <=> Dihydrofolate + NADPH + H+ (R00939, EC 1.5.1.3). Catalysed by dihydrofolate reductase: ABE85_06195.

PreQ1 biosynthesis, GTP => 7-Aminomethyl-7-deazaguanine (module M00988, complete in this genome)
1. GTP => Formamidopyrimidine nucleoside triphosphate. Reaction R00428 (ABE85_24835), as in step 1 of module M00126.
2. Formamidopyrimidine nucleoside triphosphate => 2,5-Diaminopyrimidine nucleoside triphosphate. Reaction R05046 (ABE85_24835), as in step 2 of module M00126.
3. 2,5-Diaminopyrimidine nucleoside triphosphate => 2,5-Diamino-6-(5'-triphosphoryl-3',4'-trihydroxy-2'-oxopentyl)-amino-4-oxopyrimidine. Reaction R05048 (ABE85_24835), as in step 3 of module M00126.
4. 2,5-Diamino-6-(5'-triphosphoryl-3',4'-trihydroxy-2'-oxopentyl)-amino-4-oxopyrimidine => 7,8-Dihydroneopterin 3'-triphosphate. Reaction R04639 (ABE85_24835), as in step 4 of module M00126.
5. 7,8-Dihydroneopterin 3'-triphosphate => 6-Carboxy-5,6,7,8-tetrahydropterin. 7,8-Dihydroneopterin 3'-triphosphate + H2O <=> 6-Carboxy-5,6,7,8-tetrahydropterin + Acetaldehyde + Triphosphate (R09959, EC 4.1.2.50). Catalysed by 6-pyruvoyltetrahydropterin/6-carboxytetrahydropterin synthase: ABE85_22860.
6. 6-Carboxy-5,6,7,8-tetrahydropterin => 7-Carboxy-7-carbaguanine. 6-Carboxy-5,6,7,8-tetrahydropterin <=> 7-Carboxy-7-carbaguanine + Ammonia (R10002, EC 4.3.99.3). Catalysed by 7-carboxy-7-deazaguanine synthase: ABE85_22855.
7. 7-Carboxy-7-carbaguanine => 7-Cyano-7-carbaguanine. 2 ATP + Ammonia + 7-Carboxy-7-carbaguanine <=> 2 AMP + 2 Diphosphate + 7-Cyano-7-carbaguanine (R09978, EC 6.3.4.20). Catalysed by 7-cyano-7-deazaguanine synthase: ABE85_24845.
8. 7-Cyano-7-carbaguanine => 7-Aminomethyl-7-carbaguanine. 7-Aminomethyl-7-carbaguanine + 2 NADP+ <=> 7-Cyano-7-carbaguanine + 2 NADPH + 2 H+ (R07605, EC 1.7.1.13). Catalysed by 7-cyano-7-deazaguanine reductase: ABE85_05725.

Molybdenum cofactor biosynthesis, GTP => molybdenum cofactor (module M00880, complete in this genome)
1. GTP => (8S)-3',8-Cyclo-7,8-dihydroguanosine 5'-triphosphate. GTP + S-Adenosyl-L-methionine + Reduced acceptor <=> (8S)-3',8-Cyclo-7,8-dihydroguanosine 5'-triphosphate + 5'-Deoxyadenosine + L-Methionine + Acceptor (R09394, EC 4.1.99.22). Catalysed by GTP 3',8-cyclase: ABE85_00735.
2. (8S)-3',8-Cyclo-7,8-dihydroguanosine 5'-triphosphate => Precursor Z. (8S)-3',8-Cyclo-7,8-dihydroguanosine 5'-triphosphate + H2O <=> Precursor Z + Diphosphate (R11372, EC 4.6.1.17). Catalysed by cyclic pyranopterin monophosphate synthase: moaC (ABE85_23845).
3. Precursor Z => Molybdopterin. Precursor Z + 2 Thiocarboxy-[sulfur-carrier protein] <=> Molybdopterin + 2 Sulfur-carrier protein (R09395, EC 2.8.1.12). Catalysed by molybdopterin synthase catalytic subunit: ABE85_04715.
4. Molybdopterin => Adenylated molybdopterin. ATP + Molybdopterin <=> Diphosphate + Adenylated molybdopterin (R09726, EC 2.7.7.75). Catalysed by molybdopterin adenylyltransferase: mogA (ABE85_03430).
5. Adenylated molybdopterin => Molybdoenzyme molybdenum cofactor. Adenylated molybdopterin + Molybdate <=> Molybdoenzyme molybdenum cofactor + AMP + H2O (R09735, EC 2.10.1.1). Catalysed by molybdopterin molybdotransferase: ABE85_04140.

Further reactions
  GTP => 2,5-Diamino-6-(5-phospho-D-ribosylamino)pyrimidin-4(3H)-one. GTP + 4 H2O <=> Formate + 2,5-Diamino-6-(5-phospho-D-ribosylamino)pyrimidin-4(3H)-one + 2 Orthophosphate (R00425, EC 3.5.4.25). Catalysed by GTP cyclohydrolase II: ABE85_24475; 3,4-dihydroxy 2-butanone 4-phosphate synthase / GTP cyclohydrolase II: ABE85_05965.
  7,8-Dihydroneopterin 3'-triphosphate => 6-Pyruvoyltetrahydropterin. 7,8-Dihydroneopterin 3'-triphosphate <=> 6-Pyruvoyltetrahydropterin + Triphosphate (R04286, EC 4.2.3.12). Catalysed by 6-pyruvoyltetrahydropterin/6-carboxytetrahydropterin synthase: ABE85_22860.
  7,8-Dihydroneopterin => 7,8-Dihydroxanthopterin. 7,8-Dihydroneopterin + Oxygen <=> 7,8-Dihydroxanthopterin + Formate + Glycolaldehyde (R11037, EC 1.13.11.81). Catalysed by 7,8-dihydroneopterin aldolase/epimerase/oxygenase: ABE85_18095.
  7,8-Dihydroneopterin <=> 7,8-Dihydromonapterin (R11073, EC 5.1.99.8). Catalysed by 7,8-dihydroneopterin aldolase/epimerase/oxygenase: ABE85_18095.
  Dihydrofolate <=> Folate. Dihydrofolate + NAD+ <=> Folate + NADH + H+ (R02235, EC 1.5.1.3). Catalysed by dihydrofolate reductase: ABE85_06195.
  Folate => Tetrahydrofolate. Tetrahydrofolate + 2 NAD+ <=> Folate + 2 NADH + 2 H+ (R00937, EC 1.5.1.3). Catalysed by dihydrofolate reductase: ABE85_06195.
  Tetrahydrofolate <=> THF-L-glutamate. ATP + Tetrahydrofolate + L-Glutamate <=> ADP + Orthophosphate + THF-L-glutamate (R00942, EC 6.3.2.17). Catalysed by dihydrofolate synthase / folylpolyglutamate synthase: ABE85_05610.
  Folate => Tetrahydrofolate. Tetrahydrofolate + 2 NADP+ <=> Folate + 2 NADPH + 2 H+ (R00940, EC 1.5.1.3). Catalysed by dihydrofolate reductase: ABE85_06195.
  Dihydrofolate <=> Folate. Dihydrofolate + NADP+ <=> Folate + NADPH + H+ (R02236, EC 1.5.1.3). Catalysed by dihydrofolate reductase: ABE85_06195.
  7,8-Dihydrobiopterin => Tetrahydrobiopterin. Tetrahydrobiopterin + NADP+ <=> 7,8-Dihydrobiopterin + NADPH + H+ (R11765, EC 1.5.1.3). Catalysed by dihydrofolate reductase: ABE85_06195.
  Molybdoenzyme molybdenum cofactor => Guanylyl molybdenum cofactor. Molybdoenzyme molybdenum cofactor + GTP <=> Guanylyl molybdenum cofactor + Diphosphate (R11581, EC 2.7.7.77). Catalysed by molybdenum cofactor guanylyltransferase: ABE85_00730.
  Molybdoenzyme molybdenum cofactor => Cytidylyl molybdenum cofactor. Molybdoenzyme molybdenum cofactor + CTP <=> Cytidylyl molybdenum cofactor + Diphosphate (R11582, EC 2.7.7.76). Catalysed by molybdenum cofactor cytidylyltransferase: ABE85_06065.
  THF-polyglutamate <=> THF-polyglutamate. ATP + THF-polyglutamate(n) + L-Glutamate <=> ADP + Orthophosphate + THF-polyglutamate(n+1) (R04241, EC 6.3.2.17). Catalysed by dihydrofolate synthase / folylpolyglutamate synthase: ABE85_05610.

Modules complete in this genome
  Tetrahydrofolate biosynthesis, GTP => THF (M00126)
  Molybdenum cofactor biosynthesis, GTP => molybdenum cofactor (M00880)
  PreQ1 biosynthesis, GTP => 7-Aminomethyl-7-deazaguanine (M00988)
